Fatty acid beta-oxidation in Cathartes aura

Class: Lipid metabolism. Proteins placed by automatic annotation (unreviewed entries).

Member: carnitine O-palmitoyltransferase (EC 2.3.1.21). Genes: N323_09230 (A0A091LJG1)
  (R)-carnitine + hexadecanoyl-CoA = O-hexadecanoyl-(R)-carnitine + CoA [RHEA:12661]
